MapMan bin: Protein biosynthesis > organelle machinery > plastidial ribosome > small ribosomal subunit proteome > component psRPS16
Species: Petunia axillaris
Database: MapMan bin assignment (PLAZA 5.0)
Identifier: 17.7.2.2.16
Parent bin: Protein biosynthesis > organelle machinery > plastidial ribosome > small ribosomal subunit proteome

Genes assigned to this bin (1):
- Peaxi162Scf00110g00044
